MapMan bin: Lipid metabolism > phytosterol metabolism > phytosterol C4-demethylation complex > 3-beta hydroxysteroid dehydrogenase component CSD
Species: Glycine max
Database: MapMan bin assignment (MapMan store resource 533)
Identifier: 5.5.2.3
Parent bin: Lipid metabolism > phytosterol metabolism > phytosterol C4-demethylation complex

Genes assigned to this bin (5):
LOC100794808, LOC100799363, LOC100814147, LOC100815785, LOC100816854
